One subsystem of Corynebacterium-Pseudopelargi (paromita98/RECONSTRUCTION-OF-GENOME-SCALE-METABOLIC-MODEL), a genome-scale metabolic model of Corynebacterium pseudopelargi: 49 reactions and 8 genes.

- H2O + ATP → Phosphate + H+ + ADP in the cytosol. ATP phosphohydrolase (protein-secreting) (EC 7.1.2.2, 3.6.3.14), encoded by (NZ_CP033898_1_1429421_1428003 and NZ_CP033898_1_1432111_1430486) or NZ_CP033898_1_1505048_1508482 or NZ_CP033898_1_430464_431228.
- H2O + NAD → 2 H+ + AMP + Nicotinamide ribonucleotide in the cytosol. NAD+ phosphohydrolase (EC 3.6.1.23, 3.6.1.9, 3.6.1.19), no gene assigned.
- ATP + 2'-Deoxy-5-hydroxymethylcytidine-5'-diphosphate ⇌ ADP + 2'-Deoxy-5-hydroxymethylcytidine-5'-triphosphate in the cytosol. ATP:2'-deoxy-5-hydroxymethylcytidine-5'-diphosphate phosphotransferase (EC 2.7.4.6), encoded by NZ_CP033898_1_560600_561004.
- ATP + UDP ⇌ ADP + UTP in the cytosol. ATP:UDP phosphotransferase (EC 2.7.4.6), encoded by NZ_CP033898_1_560600_561004.
- H2O + UTP → Phosphate + H+ + UDP in the cytosol. UTP phosphohydrolase (EC 3.6.1.15), no gene assigned.
- H2O + UTP → PPi + 2 H+ + UMP in the cytosol. Uridine triphosphate pyrophosphohydrolase (EC 3.6.1.23, 3.6.1.9, 3.6.1.19), no gene assigned.
- H2O + FAD → 2 H+ + AMP + FMN in the cytosol. FAD nucleotidohydrolase (EC 3.6.1.23, 3.6.1.9, 3.6.1.19), no gene assigned.
- H2O + UDP-glucose → 2 H+ + UMP + Glucose-1-phosphate in the cytosol. UDP-glucose glucophosphohydrolase (EC 3.6.1.23, 3.6.1.9, 3.6.1.19), no gene assigned.
- ATP + GDP ⇌ ADP + GTP in the cytosol. ATP:GDP phosphotransferase (EC 2.7.4.6), encoded by NZ_CP033898_1_560600_561004.
- H2O + GTP → Phosphate + H+ + GDP in the cytosol. GTP phosphohydrolase (vesicle-releasing) (EC 3.6.1.15), no gene assigned.
- H2O + GTP → PPi + 2 H+ + GMP in the cytosol. GTP diphosphohydrolase (diphosphate-forming) (EC 3.6.1.23, 3.6.1.9, 3.6.1.19), no gene assigned.
- H2O + 3-phosphoadenylylsulfate → 2 H+ + Adenosine 3-5-bisphosphate + Sulfate in the cytosol. 3'-phosphoadenylyl-sulfate sulfohydrolase (EC 3.6.1.23, 3.6.1.9, 3.6.1.19), no gene assigned.
- H2O + TPP → Phosphate + 2 H+ + Thiamine phosphate in the cytosol. Thiamin diphosphate phosphohydrolase (EC 3.6.1.15), no gene assigned.
- H2O + XTP → PPi + 2 H+ + XMP in the cytosol. XTP pyrophosphohydrolase (EC 3.6.1.23, 3.6.1.9, 3.6.1.19), no gene assigned.
- H2O + Deamido-NAD → 2 H+ + AMP + Nicotinate ribonucleotide in the cytosol. Deamino-NAD+ nucleotidohydrolase (EC 3.6.1.23, 3.6.1.9, 3.6.1.19), no gene assigned.
- H2O + Dephospho-CoA → 2 H+ + AMP + Phosphopantetheine in the cytosol. Dephospho-CoA nucleotidohydrolase (EC 3.6.1.23, 3.6.1.9, 3.6.1.19), no gene assigned.
- H2O + Dinucleotide → 2 Mononucleotide in the cytosol. Dinucleotide nucleotidohydrolase (EC 3.6.1.23, 3.6.1.9, 3.6.1.19), no gene assigned.
- H2O + XTP → Phosphate + H+ + XDP in the cytosol. nucleoside-triphosphatase (XTP) (EC 3.6.1.15), no gene assigned.
- H2O + 6-Thioinosine-5'-triphosphate → PPi + H+ + 6-Thioinosine 5'-monophosphate in the cytosol. inosine triphosphate pyrophosphatase (EC 3.6.1.23, 3.6.1.9, 3.6.1.19), no gene assigned.
- ATP + NDP ⇌ ADP + NTP in the cytosol. ATP:nucleoside-diphosphate phosphotransferase (EC 2.7.4.6), encoded by NZ_CP033898_1_560600_561004.
- H2O + NTP → Phosphate + H+ + NDP in the cytosol. NTP phosphohydrolase (EC 3.6.1.15), no gene assigned.
- H2O + CTP → Phosphate + H+ + CDP in the cytosol. CTP phosphohydrolase (EC 3.6.1.15), no gene assigned.
- ATP + CDP ⇌ ADP + CTP in the cytosol. ATP:CDP phosphotransferase (EC 2.7.4.6), encoded by NZ_CP033898_1_560600_561004.
- CDP + trdrd → H2O + dCDP + trdox in the cytosol. 2'-Deoxycytidine diphosphate:oxidized-thioredoxin 2'-oxidoreductase (EC 1.17.4.1), encoded by NZ_CP033898_1_481084_483228 and NZ_CP033898_1_484239_485180.
- ATP + dCDP ⇌ ADP + dCTP in the cytosol. ATP:dCDP phosphotransferase (EC 2.7.4.6), encoded by NZ_CP033898_1_560600_561004.
- H2O + dCTP → Phosphate + H+ + dCDP in the cytosol. nucleoside triphosphate phosphohydrolase (EC 3.6.1.15), no gene assigned.
- H2O + trdox + 2'-Deoxyribonucleoside diphosphate ⇌ trdrd + Ribonucleoside diphosphate in the cytosol. 2'-Deoxyribonucleoside diphosphate:oxidized-thioredoxin 2'-oxidoreductase (EC 1.17.4.1), encoded by NZ_CP033898_1_481084_483228 and NZ_CP033898_1_484239_485180.
- ADP + trdrd → H2O + dADP + trdox in the cytosol. 2'-Deoxyadenosine 5'-diphosphate:oxidized-thioredoxin 2'-oxidoreductase (EC 1.17.4.1), encoded by NZ_CP033898_1_481084_483228 and NZ_CP033898_1_484239_485180.
- ATP + dADP ⇌ ADP + dATP in the cytosol. ATP:dADP phosphotransferase (EC 2.7.4.6), encoded by NZ_CP033898_1_560600_561004.
- H2O + dATP → Phosphate + H+ + dADP in the cytosol. nucleoside triphosphate phosphohydrolase (EC 3.6.1.15), no gene assigned.
- GDP + trdrd → H2O + dGDP + trdox in the cytosol. 2'-Deoxyguanosine 5'-diphosphate:oxidized-thioredoxin 2'-oxidoreductase (EC 1.17.4.1), encoded by NZ_CP033898_1_481084_483228 and NZ_CP033898_1_484239_485180.
- ATP + dGDP ⇌ ADP + dGTP in the cytosol. ATP:dGDP phosphotransferase (EC 2.7.4.6), encoded by NZ_CP033898_1_560600_561004.
- H2O + dGTP → PPi + 2 H+ + dGMP in the cytosol. 2'-Deoxyguanosine 5'-triphosphate diphosphohydrolase (EC 3.6.1.23, 3.6.1.9, 3.6.1.19), no gene assigned.
- H2O + dGTP → Phosphate + H+ + dGDP in the cytosol. nucleoside triphosphate phosphohydrolase (EC 3.6.1.15), no gene assigned.
- UDP + trdrd → H2O + dUDP + trdox in the cytosol. 2'-Deoxyuridine 5'-diphosphate:oxidized-thioredoxin 2'-oxidoreductase (EC 1.17.4.1), encoded by NZ_CP033898_1_481084_483228 and NZ_CP033898_1_484239_485180.
- H+ + ATP + dUMP ⇌ ADP + dUDP in the cytosol. ATP:dUMP phosphotransferase (EC 2.7.4.12, 2.7.4.13, 2.7.4.9), no gene assigned.
- ATP + dUDP ⇌ ADP + dUTP in the cytosol. ATP:dUDP phosphotransferase (EC 2.7.4.6), encoded by NZ_CP033898_1_560600_561004.
- H2O + dUTP → PPi + 2 H+ + dUMP in the cytosol. dUTP nucleotidohydrolase (EC 3.6.1.23, 3.6.1.9, 3.6.1.19), no gene assigned.
- 5-10-Methylenetetrahydrofolate + FADH2 + dUMP → H+ + FAD + Tetrahydrofolate + dTMP in the cytosol. 5,10-methylenetetrahydrofolate,NADPH:dUMP C-methyltransferase (EC 2.1.1.148), encoded by NZ_CP033898_1_988614_989360.
- H+ + ATP + dTMP ⇌ ADP + dTDP in the cytosol. ATP:dTMP phosphotransferase (EC 2.7.4.12, 2.7.4.13, 2.7.4.9), no gene assigned.
- ATP + dTDP ⇌ ADP + TTP in the cytosol. ATP:dTDP phosphotransferase (EC 2.7.4.6), encoded by NZ_CP033898_1_560600_561004.
- H2O + TTP → Phosphate + H+ + dTDP in the cytosol. NUCLEOSIDE-TRIPHOSPHATASE-RXN (EC 3.6.1.15), no gene assigned.
- H2O + dUTP → Phosphate + H+ + dUDP in the cytosol. dUTP nucleotidohydrolase (EC 3.6.1.15), no gene assigned.
- H2O + ITP → Phosphate + H+ + IDP in the cytosol. ITP phosphohydrolase (EC 3.6.1.15), no gene assigned.
- ATP + IDP ⇌ ADP + ITP in the cytosol. ATP:IDP phosphotransferase (EC 2.7.4.6), encoded by NZ_CP033898_1_560600_561004.
- H2O + ITP → PPi + 2 H+ + IMP in the cytosol. Inosine 5'-triphosphate pyrophosphohydrolase (EC 3.6.1.23, 3.6.1.9, 3.6.1.19), no gene assigned.
- ATP + dIDP ⇌ ADP + dITP in the cytosol. ATP:dIDP phosphotransferase (EC 2.7.4.6), encoded by NZ_CP033898_1_560600_561004.
- H2O + dITP → PPi + 2 H+ + dIMP in the cytosol. 2'-Deoxyinosine-5'-triphosphate pyrophosphohydrolase (EC 3.6.1.23, 3.6.1.9, 3.6.1.19), no gene assigned.
- H2O + dITP → Phosphate + H+ + dIDP in the cytosol. nucleoside-triphosphatase (dITP) (EC 3.6.1.15), no gene assigned.

Subsystem: pyrimidine deoxyribonucleotides de novo biosynthesis III